Pathway: RNA degradation - Populus euphratica (Euphrates poplar)
KEGG pathway peu03018
Organism: Populus euphratica (Euphrates poplar) (Eukaryotes > Plants > Eudicots > Willow family)
The steps and any description are KEGG's general ones. This genome's genes are matched to them by orthology.
Class: Genetic Information Processing > Folding, sorting and degradation

[Interactions and regulation (reference wiring, genes placed by orthology)]
  PSRP2 group (PSRP2, PAB6, 105107785 [PABPC], 105138516 [PABPC], 105120611 [PABPC], 105126953 [PABPC], 105139896 [PABPC], 105129257 [PABPC], 105108272 [PABPC]) activates 105132749 [CNOT7_8] group (105132749 [CNOT7_8], 105141391 [CNOT7_8], 105122884 [CNOT7_8], 105139338 [CNOT7_8], 105112629 [CNOT7_8], 105122933 [CNOT7_8], 105127180 [CNOT7_8], 105127183 [CNOT7_8], 105136093 [CNOT7_8], 105112639 [CNOT7_8], 105132629 [CNOT7_8], 105131933 [CNOT7_8], 105134085 [CNOT7_8], 105138757 [CNOT7_8]).

[Genes]
  105135422: uncharacterized protein LOC105135422 [K07573]
  RRP4 (105122825): exosome complex component RRP4 [K03679]
  105139531: putative exosome complex component rrp40 [K03681]
  105131850: exosome complex component RRP43-like [K12586]
  105142225: exosome complex component RRP43-like [K12586]
  105137034: exosome complex component MTR3-like [K12587]
  105139604: exosome complex component MTR3-like [K12587]
  105115321: exosome complex component RRP42 [K12589]
  105120233: exosome complex component RRP41-like [K11600]
  RRP41 (105134750): exosome complex component RRP41 isoform X1 [K11600]
  105113256: exosome complex exonuclease RRP46 homolog isoform X1 [K12590]
  CER7 (105131032): protein RRP45A-like isoform X1 [K03678]
  105139150: protein RRP45A-like isoform X1 [K03678]
  EMB2763 (105116934): exosome complex exonuclease RRP44 [K12585; EC 3.1.13.-]
  105108904: exosome component 10-like [K12591; EC 3.1.13.-]
  105132475: exosome component 10 [K12591; EC 3.1.13.-]
  105117106: exosome component 10-like [K12591; EC 3.1.13.-]
  105134108: nuclear nucleic acid-binding protein C1D-like [K12592]
  105130575: nuclear nucleic acid-binding protein C1D-like [K12592]
  105138367: uncharacterized protein LOC105138367 [K12593]
  105111087: non-canonical poly(A) RNA polymerase PAPD7 isoform X1 [K03514; EC 2.7.7.19]
  HEN2 (105122527): superkiller viralicidic activity 2-like 2 [K12598; EC 5.6.2.6]
  MTR4 (105128434): superkiller viralicidic activity 2-like 2 isoform X1 [K12598; EC 5.6.2.6]
  105117889: putative ATP-dependent RNA helicase C550.03c isoform X1 [K12599; EC 5.6.2.6]
  105131088: putative ATP-dependent RNA helicase C550.03c isoform X1 [K12599; EC 5.6.2.6]
  105132775: uncharacterized protein LOC105132775 [K12600]
  VIP3 (105140709): WD repeat-containing protein 61 [K12602]
  105136039: carbon catabolite repressor protein 4 homolog 1-like isoform X1 [K12603; EC 3.1.13.4]
  105141544: carbon catabolite repressor protein 4 homolog 1-like [K12603; EC 3.1.13.4]
  105128151: carbon catabolite repressor protein 4 homolog 4 isoform X1 [K12603; EC 3.1.13.4]
  105131830: CCR4-NOT transcription complex subunit 1-like isoform X1 [K12604]
  105120772: CCR4-NOT transcription complex subunit 1-like [K12604]
  105141696: probable NOT transcription complex subunit VIP2 [K12605]
  105117797: probable NOT transcription complex subunit VIP2 [K12605]
  105114642: probable NOT transcription complex subunit VIP2 isoform X1 [K12605]
  105132501: general negative regulator of transcription subunit 3 isoform X1 [K12580]
  105115050: CCR4-NOT transcription complex subunit 3-like [K12580]
  105119926: CCR4-NOT transcription complex subunit 3-like isoform X1 [K12580]
  105137787: uncharacterized protein LOC105137787 [K10643; EC 2.3.2.27]
  105142467: uncharacterized protein LOC105142467 isoform X1 [K10643; EC 2.3.2.27]
  105110716: uncharacterized protein LOC105110716 isoform X1 [K10643; EC 2.3.2.27]
  105132749: probable CCR4-associated factor 1 homolog 11 [K12581]
  105141391: probable CCR4-associated factor 1 homolog 11 [K12581]
  105122884: probable CCR4-associated factor 1 homolog 9 [K12581]
  105139338: probable CCR4-associated factor 1 homolog 11 [K12581]
  105112629: probable CCR4-associated factor 1 homolog 11 [K12581]
  105122933: probable CCR4-associated factor 1 homolog 6 [K12581]
  105127180: putative CCR4-associated factor 1 homolog 8 [K12581]
  105127183: putative CCR4-associated factor 1 homolog 8 [K12581]
  105136093: probable CCR4-associated factor 1 homolog 6 [K12581]
  105112639: probable CCR4-associated factor 1 homolog 11 [K12581]
  105132629: probable CCR4-associated factor 1 homolog 6 [K12581]
  105131933: probable CCR4-associated factor 1 homolog 6 [K12581]
  105134085: probable CCR4-associated factor 1 homolog 6 [K12581]
  105138757: probable CCR4-associated factor 1 homolog 11 [K12581]
  105141858: cell differentiation protein RCD1 homolog isoform X1 [K12606]
  105141652: cell differentiation protein RCD1 homolog isoform X1 [K12606]
  105113970: cell differentiation protein RCD1 homolog isoform X1 [K12606]
  105121048: CCR4-NOT transcription complex subunit 10-like [K12607]
  105122644: CCR4-NOT transcription complex subunit 10-like [K12607]
  105128738: ABC transporter I family member 19-like [K12608]
  105110636: ABC transporter I family member 19-like [K12608]
  ABCI20 (105122454): ABC transporter I family member 20 [K12608]
  105135518: ATP-dependent RNA helicase DHX36 isoform X1 [K14442; EC 5.6.2.6]
  105141071: ATP-dependent RNA helicase DHX36-like isoform X1 [K14442; EC 5.6.2.6]
  105118144: ATP-dependent RNA helicase DHX36-like isoform X1 [K14442; EC 5.6.2.6]
  105138235: ATP-dependent RNA helicase DHX36 isoform X1 [K14442; EC 5.6.2.6]
  105131467: ATP-dependent RNA helicase DHX36 [K14442; EC 5.6.2.6]
  ABO6 (105131599): ATP-dependent RNA helicase DHX36 [K14442; EC 5.6.2.6]
  105108047: ATP-dependent RNA helicase DHX36-like isoform X1 [K14442; EC 5.6.2.6]
  AHG2 (105135581): poly(A)-specific ribonuclease PARN [K01148; EC 3.1.13.4]
  105114478: poly(A)-specific ribonuclease PARN-like [K01148; EC 3.1.13.4]
  LOH1 (105114674): uncharacterized CRM domain-containing protein At3g25440, chloroplastic isoform X1 [K01148; EC 3.1.13.4]
  PSRP2 (105113060): 30S ribosomal protein 2, chloroplastic [K13126]
  PAB6 (105114133): polyadenylate-binding protein 4-like isoform X1 [K13126]
  105107785: polyadenylate-binding protein 8-like [K13126]
  105138516: polyadenylate-binding protein 3-like [K13126]
  105120611: polyadenylate-binding protein 8-like [K13126]
  105126953: polyadenylate-binding protein 3 [K13126]
  105139896: polyadenylate-binding protein 3-like [K13126]
  105129257: polyadenylate-binding protein 2-like [K13126]
  105108272: polyadenylate-binding protein 8-like [K13126]
  105110736: mRNA-decapping enzyme-like protein [K12611; EC 3.-.-.-]
  105141414: mRNA-decapping enzyme-like protein [K12611; EC 3.-.-.-]
  105111114: mRNA-decapping enzyme-like protein [K12611; EC 3.-.-.-]
  105138851: mRNA-decapping enzyme-like protein isoform X1 [K12611; EC 3.-.-.-]
  105137099: mRNA-decapping enzyme subunit 2-like [K12613; EC 3.6.1.62]
  105130773: mRNA-decapping enzyme subunit 2-like [K12613; EC 3.6.1.62]
  105133564: DEAD-box ATP-dependent RNA helicase 8 [K12614; EC 5.6.2.7]
  105124887: DEAD-box ATP-dependent RNA helicase 8-like [K12614; EC 5.6.2.7]
  105107938: enhancer of mRNA-decapping protein 4-like isoform X1 [K12616]
  VCS (105136263): enhancer of mRNA-decapping protein 4 [K12616]
  105111952: enhancer of mRNA-decapping protein 4-like [K12616]
  105136448: enhancer of mRNA-decapping protein 4-like [K12616]
  105130087: protein PAT1 homolog 1 isoform X1 [K12617]
  105135096: protein PAT1 homolog 1-like isoform X1 [K12617]
  105113895: uncharacterized protein LOC105113895 [K12617]
  105110947: uncharacterized protein LOC105110947 [K12617]
  105133684: protein PAT1 homolog 1-like [K12617]
  105117965: protein PAT1 homolog 1-like isoform X1 [K12617]
  XRN3 (105140117): LOW QUALITY PROTEIN: 5'-3' exoribonuclease 3 [K12619; EC 3.1.13.-]
  105128849: 5'-3' exoribonuclease 3-like isoform X1 [K12619; EC 3.1.13.-]
  105116385: probable U6 snRNA-associated Sm-like protein LSm1 [K12620]
  105133977: probable U6 snRNA-associated Sm-like protein LSm1 [K12620]
  105113404: U6 snRNA-associated Sm-like protein LSm2 [K12621]
  105128369: U6 snRNA-associated Sm-like protein LSm2 isoform X1 [K12621]
  105138467: U6 snRNA-associated Sm-like protein LSm3 [K12622]
  105139467: U6 snRNA-associated Sm-like protein LSm3 [K12622]
  105132006: probable U6 snRNA-associated Sm-like protein LSm4 isoform X1 [K12623]
  105113542: probable U6 snRNA-associated Sm-like protein LSm4 [K12623]
  105110587: U6 snRNA-associated Sm-like protein LSm5 [K12624]
  105125957: U6 snRNA-associated Sm-like protein LSm5 [K12624]
  105114603: U6 snRNA-associated Sm-like protein LSm6 [K12625]
  105118492: U6 snRNA-associated Sm-like protein LSm6 [K12625]
  105126038: U6 snRNA-associated Sm-like protein LSm7 [K12626]
  105113042: U6 snRNA-associated Sm-like protein LSm7 [K12626]
  105137918: U6 snRNA-associated Sm-like protein LSm7 [K12626]
  105111480: U6 snRNA-associated Sm-like protein LSm8 [K12627]
  LSM8 (105125956): U6 snRNA-associated Sm-like protein LSm8 [K12627]
  105131092: cytosolic enolase 3-like isoform X1 [K01689; EC 4.2.1.11]
  105137596: enolase [K01689; EC 4.2.1.11]
  ENO1 (105111745): enolase 1, chloroplastic [K01689; EC 4.2.1.11]
  LOS2 (105121784): enolase 2 [K01689; EC 4.2.1.11]
  105141712: polyribonucleotide nucleotidyltransferase 2, mitochondrial [K00962; EC 2.7.7.8]
  105111186: probable polyribonucleotide nucleotidyltransferase 1, chloroplastic isoform X1 [K00962; EC 2.7.7.8]
  RIF10 (105132454): probable polyribonucleotide nucleotidyltransferase 1, chloroplastic [K00962; EC 2.7.7.8]
  105118414: probable polyribonucleotide nucleotidyltransferase 1, chloroplastic [K00962; EC 2.7.7.8]
  105113850: Werner syndrome ATP-dependent helicase-like isoform X1 [K03654; EC 5.6.2.4]
  105122256: ATP-dependent 6-phosphofructokinase 6-like [K00850; EC 2.7.1.11]
  105113005: ATP-dependent 6-phosphofructokinase 3-like [K00850; EC 2.7.1.11]
  105119831: ATP-dependent 6-phosphofructokinase 3-like [K00850; EC 2.7.1.11]
  PFK2 (105136454): ATP-dependent 6-phosphofructokinase 2 [K00850; EC 2.7.1.11]
  105112424: ATP-dependent 6-phosphofructokinase 3-like [K00850; EC 2.7.1.11]
  PFK4 (105124166): ATP-dependent 6-phosphofructokinase 4, chloroplastic [K00850; EC 2.7.1.11]
  PFK5 (105123803): ATP-dependent 6-phosphofructokinase 5, chloroplastic [K00850; EC 2.7.1.11]
  105129732: heat shock 70 kDa protein, mitochondrial [K04043]
  105109848: heat shock 70 kDa protein, mitochondrial [K04043]
  105109224: chaperonin CPN60-2, mitochondrial [K04077; EC 5.6.1.7]
  CPN60BETA2 (105126079): chaperonin 60 subunit beta 2, chloroplastic [K04077; EC 5.6.1.7]
  HSP60-3A (105108263): chaperonin CPN60-like 2, mitochondrial [K04077; EC 5.6.1.7]
  105122990: chaperonin CPN60-2, mitochondrial-like isoform X1 [K04077; EC 5.6.1.7]
  105142297: chaperonin 60 subunit beta 2, chloroplastic-like [K04077; EC 5.6.1.7]
  105114292: chaperonin 60 subunit beta 4, chloroplastic isoform X1 [K04077; EC 5.6.1.7]
  105125677: chaperonin CPN60-2, mitochondrial-like [K04077; EC 5.6.1.7]
